Protein pupylation in Nakamurella antarctica

Class: Protein modification. Proteins placed by automatic annotation (unreviewed entries).

Other members. Genes: pafA (EH165_06940, A0A3G8ZV79)
